Lipopolysaccharide biosynthesis in Pseudomonas saudiphocaensis

Class: Bacterial outer membrane biogenesis. Proteins placed by automatic annotation (unreviewed entries).

Member: 3-deoxy-8-phosphooctulonate synthase (EC 2.5.1.55). Genes: kdsA (BN1079_01482, A0A078LSD2)
  D-arabinose 5-phosphate + phosphoenolpyruvate + H2O = 3-deoxy-alpha-D-manno-2-octulosonate-8-phosphate + phosphate [RHEA:14053]
Member: Kdo2-lipid IVA acyltransferase (EC 2.3.1.241). Genes: lpxL (BN1079_00275, A0A078LSY3)
  an alpha-Kdo-(2->4)-alpha-Kdo-(2->6)-lipid IVA + a fatty acyl-[ACP] = an alpha-Kdo-(2->4)-alpha-Kdo-(2->6)-(acyl)-lipid IVA + holo-[ACP] [RHEA:69396]
